AMP biosynthesis via de novo pathway in Solemya elarraichensis gill symbiont

Class: Purine metabolism. Proteins placed by automatic annotation (unreviewed entries).

Sub-pathway: AMP from IMP
Step 1 of 2: adenylosuccinate synthase (EC 6.3.4.4). Genes: purA (BOW52_03470, A0A1T2LBL0)
  IMP + L-aspartate + GTP = N(6)-(1,2-dicarboxyethyl)-AMP + GDP + phosphate + 2 H(+) [RHEA:15753]
